1-deoxy-D-xylulose 5-phosphate biosynthesis in Pedobacter chitinilyticus

Class: Metabolic intermediate biosynthesis. Proteins placed by automatic annotation (unreviewed entries).

Sub-pathway: 1-deoxy-D-xylulose 5-phosphate from D-glyceraldehyde 3-phosphate and pyruvate
Step 1 of 1: 1-deoxy-D-xylulose-5-phosphate synthase (EC 2.2.1.7). Genes: dxs (DPV69_15075, A0A3S3SSX6)
  D-glyceraldehyde 3-phosphate + pyruvate + H(+) = 1-deoxy-D-xylulose 5-phosphate + CO2 [RHEA:12605]
